One subsystem of Gut microbiome atlas model msp_0459, a genome-scale metabolic model of unclassified Roseburia (metagenomic species pangenome msp_0459): 8 reactions.
The model file names no subsystems; reactions are grouped by the subsystem or pathway that their identifiers have in BiGG, VMH, KEGG or MetaCyc, so a group may be only a fragment of its pathway.

- ATP + Ala-Ala + UDP-N-acetylmuramoyl-L-alanyl-D-glutamyl-L-lysine -> ADP + Phosphate + H+ + UDP-N-acetylmuramoyl-L-alanyl-D-glutamyl-L-lysyl-D-alanyl-D-alanine in the cytosol. UDP-N-acetylmuramoyl-L-alanyl-D-glutamyl-L-lysine:alanyl-D-alanine (EC 6.3.2.10), no gene assigned.
- ATP + Ala-Ala + UDP-N-acetylmuramoyl-L-alanyl-gamma-D-glutamyl-L-lysine -> ADP + Phosphate + H+ + UDPMurAc(oyl-L-Ala-D-gamma-Glu-L-Lys-D-Ala-D-Ala) in the cytosol. UDP-N-acetylmuramoyl-L-alanyl-D-glutamyl-L-lysine:alanyl-D-alanine (EC 6.3.2.10), no gene assigned.
- Undecaprenylphosphate + UDPMurAc(oyl-L-Ala-D-gamma-Glu-L-Lys-D-Ala-D-Ala) <-> UMP + MurAc(oyl-L-Ala-D-gamma-Glu-L-Lys-D-Ala-D-Ala)-diphospho- undecaprenol in the cytosol. UDPMurAc(oyl-L-Ala-D-gamma-Glu-L-Lys-D-Ala-D-Ala):undecaprenyl- (EC 2.7.8.13), no gene assigned.
- Undecaprenylphosphate + UDP-N-acetylmuramoyl-L-alanyl-D-glutamyl-6-carboxy-L-lysyl-D-alanyl- D-alanine <-> UMP + Undecaprenyl-diphospho-N-acetylmuramoyl-L-alanyl-D-glutamyl-meso-2-6-diaminopimeloyl-D-alanyl-D-alanine in the cytosol. UDPMurAc(oyl-L-Ala-D-gamma-Glu-L-Lys-D-Ala-D-Ala):undecaprenyl- (EC 2.7.8.13), no gene assigned.
- UDP-N-acetylglucosamine + Undecaprenyl-diphospho-N-acetylmuramoyl-L-alanyl-D-glutamyl-meso-2-6-diaminopimeloyl-D-alanyl-D-alanine <-> UDP + Undecaprenyl-diphospho-N-acetylmuramoyl--N-acetylglucosamine-L-ala-D-glu-meso-2-6-diaminopimeloyl-D-ala-D-ala in the cytosol. UDP-N-acetylglucosamine-N-acetylmuramyl-(pentapeptide)pyrophosphoryl-undecaprenol N-acetylglucosamine transferase (EC 2.4.1.227), no gene assigned.
- UDP-N-acetylglucosamine + MurAc(oyl-L-Ala-D-gamma-Glu-L-Lys-D-Ala-D-Ala)-diphospho- undecaprenol <-> UDP + Undecaprenyl-diphospho-N-acetylmuramoyl-(N-acetylglucosamine)-L-alanyl-gamma-D-glutamyl-L-lysyl-D-alanyl-D-alanine in the cytosol. UDP-N-acetylglucosamine-N-acetylmuramyl-(pentapeptide)pyrophosphoryl-undecaprenol N-acetylglucosamine transferase (EC 2.4.1.227), no gene assigned.
- ATP + NH3 + Undecaprenyl-diphospho-N-acetylmuramoyl-(N-acetylglucosamine)-L-alanyl-gamma-D-glutamyl-L-lysyl-D-alanyl-D-alanine -> ADP + Phosphate + H+ + Undecaprenyl-diphospho-N-acetylmuramoyl-(N-acetylglucosamine)-L-alanyl-D-isoglutaminyl-L-lysyl-D-alanyl-D-alanine in the cytosol. Undecaprenyl-diphospho-N-acetylmuramoyl-(N-acetylglucosamine)- (EC 6.3.1.2), no gene assigned.
- H2O + Bactoprenyl diphosphate -> Phosphate + H+ + Undecaprenylphosphate in the cytosol. Undecaprenyl-diphosphate phosphohydrolase (EC 3.6.1.27), no gene assigned.

Subsystem: Peptidoglycan biosynthesis